A KEGG organism pathway
Organism: Corynebacterium casei (Prokaryotes > Bacteria > Actinomycetota > Corynebacterium)
Derived from the reference map by orthology, which does not show that the pathway is active here.

Genes:
  CCASEI_11145: Single-stranded DNA-binding protein [K03111]
  CCASEI_13560: single-stranded DNA-binding protein [K03111]
  CCASEI_11840: single-stranded DNA-binding protein [K03111]
  recF (CCASEI_00015): recombination protein F [K03629]
  recO (CCASEI_04640): DNA repair protein RecO [K03584]
  recR (CCASEI_01710): recombination protein RecR [K06187]
  recA (CCASEI_06330): recombinase A [K03553]
  CCASEI_06765: holliday junction DNA helicase [K03550]
  ruvB (CCASEI_06770): Holliday junction DNA helicase RuvB [K03551; EC 5.6.2.4]
  ruvC (CCASEI_06760): Holliday junction resolvase [K01159; EC 3.1.21.10]
  CCASEI_00630: transcriptional regulator [K03655; EC 5.6.2.4]
  CCASEI_08000: ATP-dependent DNA helicase [K03655; EC 5.6.2.4]
  CCASEI_13110: divergent AAA domain-containing protein [K03655; EC 5.6.2.4]
  CCASEI_11265: ATPase, AAA_4 family protein [K03655; EC 5.6.2.4]
  dnaE (CCASEI_05645): DNA polymerase III subunit alpha [K02337; EC 2.7.7.7]
  CCASEI_00010: DNA polymerase III subunit beta [K02338; EC 2.7.7.7]
  CCASEI_01720: DNA polymerase III subunits gamma and tau [K02343; EC 2.7.7.7]
  CCASEI_04320: hypothetical protein [K02340; EC 2.7.7.7]
  CCASEI_02020: DNA polymerase III subunit delta' [K02341; EC 2.7.7.7]
  CCASEI_08305: DNA polymerase III epsilon subunit [K02342; EC 2.7.7.7]
  CCASEI_08495: DNA polymerase III subunit epsilon [K02342; EC 2.7.7.7]
  CCASEI_05700: hypothetical protein [K02342; EC 2.7.7.7]
  CCASEI_01690: DNA polymerase III subunit epsilon [K02342; EC 2.7.7.7]
  CCASEI_07575: primosome assembly protein PriA [K04066; EC 5.6.2.4]

Name of this pathway: Homologous recombination - Corynebacterium casei
KEGG pathway ccg03440
Class: Genetic Information Processing > Replication and repair
